Organism: Gelidibacter sediminis. Proteins placed by automatic annotation (unreviewed entries).

Sub-pathway: UDP from UMP (UMPK route)
Step 1 of 1: UMP kinase (EC 2.7.4.22). Genes: pyrH (BXY82_0615, A0A4R7Q6I4)
  UMP + ATP = UDP + ADP [RHEA:24400]

Sub-pathway: CTP from UDP
Step 2 of 2: CTP synthase (glutamine hydrolyzing) (EC 6.3.4.2). Genes: pyrG (BXY82_2681, A0A4R7PIZ3)
  UTP + L-glutamine + ATP + H2O = CTP + L-glutamate + ADP + phosphate + 2 H(+) [RHEA:26426]
  L-glutamine + H2O = L-glutamate + NH4(+) [RHEA:15889]
  UTP + NH4(+) + ATP = CTP + ADP + phosphate + 2 H(+) [RHEA:16597]

Pathway: CTP biosynthesis via de novo pathway (pyrimidine metabolism) in Gelidibacter sediminis.
